gibberellin biosynthesis I (non C-3, non C-13 hydroxylation)

Organism: Oryza rufipogon
Source: OrufipogonCyc enzyme list, placed on PMN pathways by enzyme name (computationally predicted pathway/genome database)

Reactions in order:
1. gibberellin A12 + 2-oxoglutarate + dioxygen => gibberellin A15 (open lactone form) + succinate + CO2 (EC 1.14.11; RXN1F-162)
   enzyme: (gibberellin-12), 2-oxoglutarate:oxygen oxidoreductase, encoded by ORUFI07G04180
2. gibberellin A15 (open lactone form) + dioxygen + 2-oxoglutarate => gibberellin A24 + H2O + CO2 + succinate (EC 1.14.11; RXN1F-163)
   enzyme: (gibberellin-15), 2-oxoglutarate:oxygen oxidoreductase, encoded by ORUFI07G04180
3. gibberellin A24 + dioxygen + 2-oxoglutarate => H+ + gibberellin A9 + 2 CO2 + succinate (EC 1.14.11; RXN1F-164)
   enzyme: (gibberellin-24), 2-oxoglutarate:oxygen oxidoreductase, encoded by ORUFI02G30780, ORUFI07G04180, ORUFI04G25840, ORUFI01G33050
4. gibberellin A9 + 2-oxoglutarate + dioxygen => gibberellin A4 + succinate + CO2 (EC 1.14.11; RXN1F-165)
   no enzyme is linked to this step in the database
5. gibberellin A24 + 2-oxoglutarate + dioxygen => H+ + gibberellin A25 + CO2 + succinate (EC 1.14.11; RXN1F-99)
   no enzyme is linked to this step in the database
   follows step 2
6. gibberellin A25 + 2-oxoglutarate + dioxygen => gibberellin A13 + succinate + CO2 (EC 1.14.11; RXN-6541)
   no enzyme is linked to this step in the database
7. gibberellin A24 + 2-oxoglutarate + dioxygen => gibberellin A36 + succinate + CO2 (EC 1.14.11; RXN-6523)
   no enzyme is linked to this step in the database
   follows step 2

Genes (4): ORUFI07G04180, ORUFI02G30780, ORUFI04G25840, ORUFI01G33050

Identifier: PWY-5070
Synonyms: gibberellin biosynthesis I (late C-3 hydroxylation); gibberellin biosynthesis I (late C-13 hydroxylation)
Pathway class: Gibberellin biosynthesis
Linked pathways: gibberellin A12 -> GA12 biosynthesis
Evidence in the reference record: experimental
References: PMID 5638147, 11986764, 15075394

Summary (from the reference record of this pathway):
General Information: At the time of this review, 136 fully characterized gibberellins (starting with GA1 [PMID 5638147]) have been identified in more than a hundred vascular plant species, seven bacteria and seven fungi [PMID 11986764]. Of these gibberellins only a few have biological activity. Many of the GAs identified early in the history of the discovery of these hormones are the ones which possess the highest biological activity. These include GA1, GA3, GA4, GA5, GA6 and GA7. GA1 is the most active GA for stem elongation in Zea mays and Pisum sativum, while GA4 is the most active GA in Cucurbitaceae and in Arabidopsis thaliana. GA3 (gibberellic acid), on the other hand, has been identified in more than 40 plants and is the major GA in the fungus Gibberella fujikuroi. GA3 is used commercially to promote seed germination, stem elongation and fruit growth. In Lolium, GA5 and GA6 have been shown to enhance flowering, whilst GA1 and GA4 enhanced stem elongation [PMID 12475622]. Gibberellins are diterpenes which, in higher plants, are synthesized in the plastids from glyceraldehyde-3-phosphate and pyruvate via the isopentenyl diphosphate (IPP). They all have either 19 or 20 carbon units grouped into either four or five ring systems (see C20 skeleton and C19 skeleton, respectively). The fifth ring is a lactone ring. GAs containing a tetracyclic ent-gibberellane structure (C20 skeleton) are called C20-GAs, whereas GAs containing a pentacyclic 20-nor-ent-gibberellane structure (C19 skeleton) are called C19-GAs. C20-GAs do not usually have biological activity but can be metabolized to active C19-GAs (note that not all C19-GAs are bioactive). Gibberellins are believed to be synthesized in young tissues of the shoot and also the developing seed. It is uncertain whether young root tissues also produce gibberellins. There is also some evidence that leaves may be the source of some biosynthesis. Active gibberellins show many physiological effects, each depending on the type of gibberellin present as well as the species of plant. Some of the physiological processes stimulated by gibberellins are: i) stimulation of stem elongation by stimulating cell division and elongation, ii) stimulation of bolting/flowering in response to long days, iii) interruption of seed dormancy in plants requiring stratification or light to induce germination, iv) stimulation of enzyme production (α-amylases) in germinating cereal grains for mobilization of seed reserves, v) induction of maleness in dioecious flowers (sex expression), vi) parthenocarpic (seedless) fruit development, and vii) delay of senescence in leaves and citrus fruits. Certain commercial chemicals which are used to stunt growth do so in part because they block the synthesis of gibberellins. Some of these chemicals are phosphon D, amo-1618, cycocel, ancymidol and paclobutrazol (more inhibitors of GA biosynthesis can be found in ). During active growth, the plant will maintain giberellin homeostasis by metabolizing most gibberellins by rapid hydroxylation to inactive conjugates. Active gibberellin A3 is degraded much slower which helps to explain the symptoms observed in the disease bakanae caused by the rice pathogen Gibberella fujikuroi. This pathogen produces large amounts of GA3 which it secretes. Inactive conjugates might be stored or translocated via the phloem and xylem before their release (activation) at the proper time and in the proper tissue. This Pathways: GA12, the first true gibberellin is synthesized in plastids (see GA12 biosynthesis). It is then further oxidized in the cytosol to a wide range of gibberellins. Depending on the sequence of hydroxylation at the 3β- and 13-positions, parallel pathways branch from GA12 to the C19-GAs, the number and prevalence of these branch pathways varying from species to species. The presence of the non 3, 13-hydroxylation branch pathway (also known as late 3, 13-hydroxylation), a pathway originating from GA12 and leading to the hydroxylated C19 GA4 has been demonstrated in many species including rice, wheat and Arabidopsis thaliana [PMID 15075394, 16160850, 2236013]. Enzymes: The reactions of this pathway are catalyzed by 2-oxoglutarate-dependent dioxygenases. The first enzyme, gibberellin 20-oxidase, catalyzes the removal of C-20, thereby forming the C19-skeleton in GA4. This enzyme performs the sequential oxidation of C-20 to the alcohol and aldehyde, followed by the removal of the C atom through formation of the 4, 10-lactone ring. The alcohol intermediate (GA15) must be in its open lactone form (free alcohol) to be catalyzed by the enzyme. It is however extracted from plants in its closed δ-lactone form (gibberellin A15 (closed lactone form)) which is no longer oxidized by GA20-oxidases. Although it is not certain whether this form occurs naturally in planta or is an artifact of the extraction procedure, it is interesting to note that spinach cell-free extracts contain an enzyme able to catalyze the conversion of the δ-lactone form to its free alcohol form. Additional oxidation reactions leading to the formation of growth-active GAs such as GA4 are performed by gibberellin 3-oxidases which, depending on the species, are varyingly regiospecific.
